L-threonine biosynthesis in Zasmidium cellare ATCC 36951

Class: Amino-acid biosynthesis. Proteins placed by automatic annotation (unreviewed entries).

Sub-pathway: L-threonine from L-aspartate
Step 2 of 5: aspartate-semialdehyde dehydrogenase (EC 1.2.1.11). Genes: M409DRAFT_64133 (A0A6A6CSY9)
  L-aspartate 4-semialdehyde + phosphate + NADP(+) = 4-phospho-L-aspartate + NADPH + H(+) [RHEA:24284]
Step 3 of 5: homoserine dehydrogenase (EC 1.1.1.3). Genes: M409DRAFT_55699 (A0A6A6CFK0)
  L-homoserine + NADP(+) = L-aspartate 4-semialdehyde + NADPH + H(+) [RHEA:15761]
Step 4 of 5: homoserine kinase (EC 2.7.1.39). Genes: M409DRAFT_70213 (A0A6A6C311)
  L-homoserine + ATP = O-phospho-L-homoserine + ADP + H(+) [RHEA:13985]

Not placed at a step:
Other members. Genes: M409DRAFT_66889 (A0A6A6CH29)
